# Nicotinate and nicotinamide metabolism - Niallia circulans
KEGG pathway bcir00760
Organism: Niallia circulans (Prokaryotes > Bacteria > Bacilli > Niallia)
The steps and any description are KEGG's general ones. This genome's genes are matched to them by orthology.
Class: Metabolism > Metabolism of cofactors and vitamins

NAD biosynthesis, aspartate => quinolinate => NAD (module M00115, complete in this genome):
Step 1: L-Aspartate => Iminoaspartate. L-Aspartate + Oxygen <=> Iminoaspartate + Hydrogen peroxide (R00481, EC 1.4.3.16). Catalysed by L-aspartate oxidase: C2I06_05280.
Step 2: Iminoaspartate => Quinolinate. Quinolinate + 2 H2O + Orthophosphate <=> Iminoaspartate + Glycerone phosphate (R04292, EC 2.5.1.72). Catalysed by quinolinate synthase: C2I06_05290.
Step 3: Quinolinate => Nicotinate D-ribonucleotide. Nicotinate D-ribonucleotide + Diphosphate + CO2 <=> Quinolinate + 5-Phospho-alpha-D-ribose 1-diphosphate (R03348, EC 2.4.2.19). Catalysed by nicotinate-nucleotide pyrophosphorylase (carboxylating): C2I06_05285.
Step 4: Nicotinate D-ribonucleotide <=> Deamino-NAD+. ATP + Nicotinate D-ribonucleotide <=> Diphosphate + Deamino-NAD+ (R03005, EC 2.7.7.18). Catalysed by nicotinate-nucleotide adenylyltransferase: nadD (C2I06_02000), C2I06_10160.
Step 5: Deamino-NAD+ => NAD+. ATP + Deamino-NAD+ + Ammonia <=> AMP + Diphosphate + NAD+ (R00189, EC 6.3.1.5). Catalysed by NAD+ synthase: C2I06_05885.

Further reactions:
* Succinate semialdehyde => Succinate. Succinate semialdehyde + NAD+ + H2O <=> Succinate + NADH + H+ (R00713, EC 1.2.1.16). Catalysed by succinate-semialdehyde dehydrogenase / glutarate-semialdehyde dehydrogenase: gabD (C2I06_14220).
* Succinate semialdehyde => Succinate. Succinate semialdehyde + NADP+ + H2O <=> Succinate + NADPH + H+ (R00714, EC 1.2.1.16, 1.2.1.79). Catalysed by succinate-semialdehyde dehydrogenase / glutarate-semialdehyde dehydrogenase: gabD.
* Nicotinate D-ribonucleotide <=> Nicotinate. Nicotinate D-ribonucleotide + Diphosphate + ADP + Orthophosphate <=> Nicotinate + 5-Phospho-alpha-D-ribose 1-diphosphate + ATP + H2O + H+ (R01724, EC 6.3.4.21). Catalysed by nicotinate phosphoribosyltransferase: C2I06_01995, C2I06_05880.
* Nicotinate D-ribonucleotide => Nicotinate D-ribonucleoside. Nicotinate D-ribonucleotide + H2O <=> Nicotinate D-ribonucleoside + Orthophosphate (R03346, EC 3.1.3.5). Catalysed by 5'-nucleotidase: C2I06_12685; 5'/3'-nucleotidase: C2I06_21395.
* Nicotinate D-ribonucleoside <=> Nicotinate. Nicotinate D-ribonucleoside + Orthophosphate <=> Nicotinate + alpha-D-Ribose 1-phosphate + H+ (R02295, EC 2.4.2.1). Catalysed by purine-nucleoside phosphorylase: C2I06_08560; purine-nucleoside phosphorylase: deoD (C2I06_07635).
* Nicotinamide D-ribonucleotide <=> NAD+. ATP + Nicotinamide D-ribonucleotide <=> Diphosphate + NAD+ (R00137, EC 2.7.7.18). Catalysed by nicotinate-nucleotide adenylyltransferase: nadD, C2I06_10160.
* NAD+ => NADP+. ATP + NAD+ <=> ADP + NADP+ (R00104, EC 2.7.1.23). Catalysed by NAD+ kinase: C2I06_00715.
* NAD+ => Nicotinamide. NAD+ + Histone N6-acetyl-L-lysine + H2O <=> Nicotinamide + Histone-L-lysine + O-Acetyl-ADP-ribose + H+ (R10633, EC 2.3.1.286). Catalysed by NAD-dependent protein deacetylase/lipoamidase: C2I06_02445.
* NAD+ => Nicotinamide. NAD+ + Protein N6-acetyl-L-lysine + H2O <=> Nicotinamide + Protein lysine + O-Acetyl-ADP-ribose + H+ (R10634, EC 2.3.1.286). Catalysed by NAD-dependent protein deacetylase/lipoamidase: C2I06_02445.
* Nicotinamide D-ribonucleotide => Nicotinamide-beta-riboside. Nicotinamide D-ribonucleotide + H2O <=> Nicotinamide-beta-riboside + Orthophosphate (R02323, EC 3.1.3.5). Catalysed by 5'-nucleotidase: C2I06_12685; 5'/3'-nucleotidase: C2I06_21395.
* Nicotinamide-beta-riboside <=> Nicotinamide. Nicotinamide-beta-riboside + Orthophosphate <=> Nicotinamide + alpha-D-Ribose 1-phosphate (R02294, EC 2.4.2.1). Catalysed by purine-nucleoside phosphorylase: C2I06_08560; purine-nucleoside phosphorylase: deoD.

Modules complete in this genome:
* NAD biosynthesis, aspartate => quinolinate => NAD (M00115)
